One subsystem of 2041044.6 (emmamglass/ProbioticsAndWomensHealth), a genome-scale metabolic model of Eubacterium maltosivorans: 12 reactions and 14 genes.
The model file names no subsystems; reactions are grouped by the subsystem or pathway that their identifiers have in BiGG, VMH, KEGG or MetaCyc, so a group may be only a fragment of its pathway.
The model names genes by KEGG entries, such as thg:TCELL_1325. These are probably homologs, not this organism's own genes.

reaction | equation | compartment | EC | gene rule | PMID
Molybdenum Cofactor Biosynthesis Protein 1 | H2O + GTP → 8-amino-2,12,12-trihydroxy-4,4a,5a,6,9,10,11,11a,12,12a-decahydro-[1,3,2]dioxaphosphinino[4',5':5,6]pyrano[3,2-g]pteridine 2-oxide + PPi + H+ | cytosol | 4.1.99.18 | thg:TCELL_1325 or mig:Metig_1758 or emt:CPZ25_000545 or mbu:Mbur_0301 or nth:Nther_1265 or mtuh:I917_06110 | -
Aminodeoxychorismate Synthase | L-Glutamine + Chorismate ⇌ ADC + L-Glutamate | cytosol | 2.6.1.85 | emt:CPZ25_008745 or emt:CPZ25_008740 | -
7,8-dihydrofolate synthetase | Dihydropteroate + ATP + L-Glutamate → Dihydrofolate + ADP + Phosphate + H+ | cytosol | 6.3.2.12, 6.3.2.17 | emt:CPZ25_016625 | -
Aminodeoxychorismate Lyase | ADC → ABEE + Pyruvate + H+ | cytosol | 4.1.3.38 | emt:CPZ25_008735 | -
(2-amino-4-hydroxy-7,8-dihydropteridin-6-yl)methyl-diphosphate:4-aminobenzoate 2-amino-4-hydroxydihydropteridine-6-methenyltransferase | ABEE + 2-Amino-4-hydroxy-6-hydroxymethyl-7-8-dihydropteridinediphosphate → PPi + Dihydropteroate | cytosol | 2.5.1.15 | emt:CPZ25_007285 | -
2-Amino-4-hydroxy-6-hydroxymethyl-7,8-dihydropteridine:4- | ABEE + 6-hydroxymethyl dihydropterin ⇌ H2O + Dihydropteroate | cytosol | 2.5.1.15 | emt:CPZ25_007285 | -
Dihydroneopterin Aldolase | Dihydroneopterin ⇌ Glycolaldehyde + 6-hydroxymethyl dihydropterin | cytosol | 4.1.2.25 | emt:CPZ25_007290 | -
2-amino-4-hydroxy-6-hydroxymethyldihydropteridine diphosphokinase | 6-hydroxymethyl dihydropterin + ATP ⇌ 2-Amino-4-hydroxy-6-hydroxymethyl-7-8-dihydropteridinediphosphate + AMP + 2 H+ | cytosol | 2.7.6.3 | emt:CPZ25_007290 | -
Gtp 8,9-Hydrolase | H2O + GTP → Formamidopyrimidine nucleoside triphosphate + H+ | cytosol | 3.5.4.16 | lte:JMUB4039_1986 or emt:CPZ25_007275 | -
Formamidopyrimidine Nucleoside Triphosphate Amidohydrolase | H2O + Formamidopyrimidine nucleoside triphosphate ⇌ 2,5-Diaminopyrimidine nucleoside triphosphate + Formate + H+ | cytosol | 3.5.4.16 | lte:JMUB4039_1986 or emt:CPZ25_007275 | -
2,5-Diaminopyrimidine Nucleoside Triphosphate Mutase | 2,5-Diaminopyrimidine nucleoside triphosphate ⇌ 2,5-Diamino-6-(5'-triphosphoryl-3',4'-trihydroxy-2'-oxopentyl)- amino-4-oxopyrimidine | cytosol | 3.5.4.16 | lte:JMUB4039_1986 or emt:CPZ25_007275 | -
2-Amino-4-Hydroxy-6-(Erythro-1,2,3-Trihydroxypropyl) Dihydropteridine Triphosphate Hydrolase | 2,5-Diamino-6-(5'-triphosphoryl-3',4'-trihydroxy-2'-oxopentyl)- amino-4-oxopyrimidine → 7,8-Dihydroneopterin 3'-triphosphate + H2O | cytosol | 3.5.4.16 | lte:JMUB4039_1986 or emt:CPZ25_007275 | -

Genes: thg:TCELL_1325, mig:Metig_1758, emt:CPZ25_000545, mbu:Mbur_0301, nth:Nther_1265, mtuh:I917_06110, emt:CPZ25_008745, emt:CPZ25_008740, emt:CPZ25_016625, emt:CPZ25_008735, emt:CPZ25_007290, lte:JMUB4039_1986, emt:CPZ25_007275, emt:CPZ25_007285

Subsystem: Folate biosynthesis